A KEGG organism pathway
Organism: Dechloromonas aquae (Prokaryotes > Bacteria > Betaproteobacteria > Dechloromonas)
Genes are placed on KEGG's reference pathway by orthology. The organism may not use every step.
Only part of this genome's gene assignments is listed here.

[Reaction sequence 1]
(1) D-Glucose 1-phosphate => dTDP-glucose. dTTP + D-Glucose 1-phosphate <=> Diphosphate + dTDP-glucose (R02328, EC 2.7.7.24). Catalysed by glucose-1-phosphate thymidylyltransferase: rfbA (VX159_08715).
(2) dTDP-glucose => dTDP-4-oxo-6-deoxy-D-glucose. dTDP-glucose <=> dTDP-4-oxo-6-deoxy-D-glucose + H2O (R06513, EC 4.2.1.46). Catalysed by dTDP-glucose 4,6-dehydratase: rfbB (VX159_08720).
(3) dTDP-4-oxo-6-deoxy-D-glucose <=> dTDP-4-dehydro-beta-L-rhamnose (R06514, EC 5.1.3.13). Catalysed by dTDP-4-dehydrorhamnose 3,5-epimerase: rfbC (VX159_03660), rfbC (VX159_08710).
(4) dTDP-4-dehydro-beta-L-rhamnose => dTDP-L-rhamnose. dTDP-L-rhamnose + NADP+ <=> dTDP-4-dehydro-beta-L-rhamnose + NADPH + H+ (R02777, EC 1.1.1.133). Catalysed by dTDP-4-dehydrorhamnose reductase: rfbD (VX159_09865).

The pathway described above: Polyketide sugar unit biosynthesis - Dechloromonas aquae
KEGG pathway daj00523
Class: Metabolism > Metabolism of terpenoids and polyketides

[Modules complete in this genome]
- dTDP-L-Rha biosynthesis, Glc-1P => dTDP-L-Rha (M00793)
